EMBL GEMs Desulfosporosinus acididurans M1: Transport, extracellular
Organism: Desulfosporosinus acididurans M1
36 reactions and 27 genes.
The model file names no subsystems; reactions are grouped by the subsystem or pathway that their identifiers have in BiGG, VMH, KEGG or MetaCyc, so a group may be only a fragment of its pathway.

1. 4 aminobutyrate reversible transport in via proton symport (ABUTt2r)
   4-Aminobutanoate [extracellular space] + H+ [extracellular space] <-> 4-Aminobutanoate [cytosol] + H+ [cytosol]
   Genes: WP_053006537.1

2. Acetoacetate transport via proton symport (ACACt2)
   Acetoacetate [extracellular space] + H+ [extracellular space] <-> Acetoacetate [cytosol] + H+ [cytosol]

3. Acetaldehyde reversible transport (ACALDt)
   Acetaldehyde [extracellular space] <-> Acetaldehyde [cytosol]
   Genes: none (spontaneous)

4. N-acetylneuraminate proton symport (ACNAMt2)
   N-Acetylneuraminate [extracellular space] + H+ [extracellular space] -> N-Acetylneuraminate [cytosol] + H+ [cytosol]
   Genes: WP_047811989.1

5. D arabinose reversible transport (ARAB_Dt)
   D Arabinose [extracellular space] <-> D Arabinose [cytosol]

6. L arganine reversible transport via proton symport (ARGt2r)
   L-Arginine [extracellular space] + H+ [extracellular space] -> L-Arginine [cytosol] + H+ [cytosol]
   Genes: WP_047808042.1 or WP_047809110.1 or WP_053006537.1

7. ARGtiDF (ARGt5r)
   L-Arginine [extracellular space] <-> L-Arginine [cytosol]
   Genes: WP_047811644.1

8. Benzoate transport (diffusion) (BZt)
   Benzoate [extracellular space] <-> Benzoate [cytosol]
   Genes: none (spontaneous)

9. Lysine/Cadaverine antiporter (CADVt)
   1,5-Diaminopentane [cytosol] + H+ [extracellular space] + L-Lysine [extracellular space] -> H+ [cytosol] + L-Lysine [cytosol] + 1,5-Diaminopentane [extracellular space]

10. LYStiDF (LYSt5r)
   L-Lysine [extracellular space] <-> L-Lysine [cytosol]
   Genes: WP_047811644.1

11. Choline transport via proton symport (CHLt2)
   Choline [extracellular space] + H+ [extracellular space] <-> Choline [cytosol] + H+ [cytosol]

12. CO2 transporter via diffusion (CO2t)
   CO2 [extracellular space] <-> CO2 [cytosol]
   Genes: none (spontaneous)

13. D lactate transport via proton symport (D_LACt2)
   H+ [extracellular space] + D-Lactate [extracellular space] <-> H+ [cytosol] + D-Lactate [cytosol]
   Genes: WP_047811716.1

14. Deoxyribose transport via ABC system (DRIBabc)
   ATP [cytosol] + H2O [cytosol] + Deoxyribose [extracellular space] -> ADP [cytosol] + H+ [cytosol] + Phosphate [cytosol] + Deoxyribose [cytosol]
   Genes: WP_047808013.1 and WP_047808014.1 and WP_047808015.1 and WP_047808016.1

15. Ethanolamine transport via diffusion  extracellular (ETHAt)
   Ethanolamine [extracellular space] <-> Ethanolamine [cytosol]

16. Glycolate transport via proton symport, reversible (GLYCLTt2r)
   Glycolate [extracellular space] + H+ [extracellular space] <-> Glycolate [cytosol] + H+ [cytosol]
   Genes: WP_047809229.1 or WP_047811716.1

17. Glycine reversible transport via proton symport (GLYt2r)
   Glycine [extracellular space] + H+ [extracellular space] <-> Glycine [cytosol] + H+ [cytosol]
   Genes: WP_047811740.1

18. Guanine reversible transport via proton symport (GUAt2r)
   Guanine [extracellular space] + H+ [extracellular space] -> Guanine [cytosol] + H+ [cytosol]
   Genes: WP_047811932.1

19. H2O transport via diffusion (H2Ot)
   H2O [extracellular space] <-> H2O [cytosol]
   Genes: none (spontaneous)

20. H2St
   Hydrogen sulfide [extracellular space] <-> Hydrogen sulfide [cytosol]
   Genes: none (spontaneous)

21. Hypoxanthine reversible transport via proton symport (HXANt2r)
   H+ [extracellular space] + Hypoxanthine [extracellular space] -> H+ [cytosol] + Hypoxanthine [cytosol]
   Genes: WP_047811932.1

22. Potassium reversible transport  via proton symport (Kt2r)
   H+ [extracellular space] + Potassium [extracellular space] -> H+ [cytosol] + Potassium [cytosol]
   Genes: WP_047810869.1 or WP_047811645.1

23. L lactate reversible transport via proton symport (L_LACt2r)
   H+ [extracellular space] + L-Lactate [extracellular space] <-> H+ [cytosol] + L-Lactate [cytosol]
   Genes: WP_047809229.1 or WP_047811716.1

24. L lysine reversible transport via proton symport (LYSt2r)
   H+ [extracellular space] + L-Lysine [extracellular space] -> H+ [cytosol] + L-Lysine [cytosol]
   Genes: WP_047811387.1

25. Sodium proton antiporter  HNA is 11 (NAt3_1)
   Sodium [cytosol] + H+ [extracellular space] -> H+ [cytosol] + Sodium [extracellular space]
   Genes: WP_047809429.1

26. Ammonia reversible transport (NH4t)
   Ammonium [extracellular space] <-> Ammonium [cytosol]
   Genes: WP_047808789.1 or WP_047810097.1 or WP_047811443.1 (can also be spontaneous)

27. NO transport (diffusion) (NOt)
   Nitric oxide [extracellular space] <-> Nitric oxide [cytosol]

28. O2 transport  diffusion (O2t)
   O2 [extracellular space] <-> O2 [cytosol]
   Genes: none (spontaneous)

29. Phosphate reversible transport via symport (PIt2r)
   H+ [extracellular space] + Phosphate [extracellular space] <-> H+ [cytosol] + Phosphate [cytosol]
   Genes: WP_047810642.1 or WP_047811502.1

30. L proline reversible transport via proton symport (PROt2r)
   H+ [extracellular space] + L-Proline [extracellular space] <-> H+ [cytosol] + L-Proline [cytosol]
   Genes: WP_047808685.1 or WP_053006537.1

31. Na+/Proline-L symporter (PROt4)
   Sodium [extracellular space] + L-Proline [extracellular space] -> Sodium [cytosol] + L-Proline [cytosol]
   Genes: WP_047809832.1

32. SO4t4 2 (SO4t4_2)
   2 Sodium [extracellular space] + Sulfate [extracellular space] -> 2 Sodium [cytosol] + Sulfate [cytosol]
   Genes: WP_047811818.1

33. Spermidine transport out via proton antiport (SPMDt3)
   Spermidine [cytosol] + H+ [extracellular space] -> H+ [cytosol] + Spermidine [extracellular space]
   Genes: WP_047808792.1

34. Thiamine transport in via proton symport (THMt2)
   H+ [extracellular space] + Thiamin [extracellular space] -> H+ [cytosol] + Thiamin [cytosol]

35. Ornithine transport via diffusion (ORNt)
   Ornithine [extracellular space] <-> Ornithine [cytosol]
   Genes: WP_047811644.1

36. Putrescine/ornithine antiporter (PTRCORNt7)
   Ornithine [cytosol] + Putrescine [extracellular space] <-> Putrescine [cytosol] + Ornithine [extracellular space]
   Genes: WP_047811080.1